Organism: Pseudoduganella namucuonensis. Proteins placed by automatic annotation (unreviewed entries).

Sub-pathway: thiamine phosphate from 4-amino-2-methyl-5-diphosphomethylpyrimidine and 4-methyl-5-(2-phosphoethyl)-thiazole
Step 1 of 1: thiamine phosphate synthase (EC 2.5.1.3). Genes: thiE (SAMN05216552_1001125, A0A1I7EUL0)
  4-methyl-5-(2-phosphooxyethyl)-thiazole + 4-amino-2-methyl-5-(diphosphooxymethyl)pyrimidine + H(+) = thiamine phosphate + diphosphate [RHEA:22328]
  2-(2-carboxy-4-methylthiazol-5-yl)ethyl phosphate + 4-amino-2-methyl-5-(diphosphooxymethyl)pyrimidine + 2 H(+) = thiamine phosphate + CO2 + diphosphate [RHEA:47848]
  2-[(2R,5Z)-2-carboxy-4-methylthiazol-5(2H)-ylidene]ethyl phosphate + 4-amino-2-methyl-5-(diphosphooxymethyl)pyrimidine + 2 H(+) = thiamine phosphate + CO2 + diphosphate [RHEA:47844]

Sub-pathway: thiamine diphosphate from thiamine phosphate
Step 1 of 1: thiamine-phosphate kinase (EC 2.7.4.16). Genes: thiL (SAMN05216552_1017129, A0A1I7KLB2)
  thiamine phosphate + ATP = thiamine diphosphate + ADP [RHEA:15913]

Not placed at a step:
Member: phosphomethylpyrimidine synthase (EC 4.1.99.17). Genes: thiC (SAMN05216552_1001121, A0A1I7EUI6)
  5-amino-1-(5-phospho-beta-D-ribosyl)imidazole + S-adenosyl-L-methionine = 4-amino-2-methyl-5-(phosphooxymethyl)pyrimidine + CO + 5'-deoxyadenosine + formate + L-methionine + 3 H(+) [RHEA:24840]
Member: thiazole synthase (EC 2.8.1.10). Genes: thiG (SAMN05216552_1001123, A0A1I7EUK1)
  [ThiS sulfur-carrier protein]-C-terminal-Gly-aminoethanethioate + 2-iminoacetate + 1-deoxy-D-xylulose 5-phosphate = [ThiS sulfur-carrier protein]-C-terminal Gly-Gly + 2-[(2R,5Z)-2-carboxy-4-methylthiazol-5(2H)-ylidene]ethyl phosphate + 2 H2O + H(+) [RHEA:26297]
Other members. Genes: SAMN05216552_1001124 (A0A1I7EUN4), SAMN05216552_103062 (A0A1I7LJ16)

Pathway: thiamine diphosphate biosynthesis (cofactor biosynthesis) in Pseudoduganella namucuonensis.
